Type V secretion system in Catenovulum sediminis WS1-A

Genome GCF_007289895.1 (Gammaproteobacteria); 1 of 4 orthologous groups present.

- FhaC, Two-partner (type Vb) secretion system  protein, HlyB/FhaC/ShlB/HecB family (COG2831): FNT16_RS07530 (WP_143871013.1, 632 aa)
Not found in this genome: TamB (COG2911), Hia (COG5295), EstA (COG5571)
